Organism: Conchiformibius steedae. Proteins placed by automatic annotation (unreviewed entries).

Sub-pathway: thiamine phosphate from 4-amino-2-methyl-5-diphosphomethylpyrimidine and 4-methyl-5-(2-phosphoethyl)-thiazole
Step 1 of 1: thiamine phosphate synthase (EC 2.5.1.3). Genes: thiE (EII21_01805, A0A3P2ABY6)
  2-[(2R,5Z)-2-carboxy-4-methylthiazol-5(2H)-ylidene]ethyl phosphate + 4-amino-2-methyl-5-(diphosphooxymethyl)pyrimidine + 2 H(+) = thiamine phosphate + CO2 + diphosphate [RHEA:47844]
  2-(2-carboxy-4-methylthiazol-5-yl)ethyl phosphate + 4-amino-2-methyl-5-(diphosphooxymethyl)pyrimidine + 2 H(+) = thiamine phosphate + CO2 + diphosphate [RHEA:47848]
  4-methyl-5-(2-phosphooxyethyl)-thiazole + 4-amino-2-methyl-5-(diphosphooxymethyl)pyrimidine + H(+) = thiamine phosphate + diphosphate [RHEA:22328]

Not placed at a step:
Member: phosphomethylpyrimidine synthase (EC 4.1.99.17). Genes: thiC (EII21_10370, A0A3P2A1V3)
  5-amino-1-(5-phospho-beta-D-ribosyl)imidazole + S-adenosyl-L-methionine = 4-amino-2-methyl-5-(phosphooxymethyl)pyrimidine + CO + 5'-deoxyadenosine + formate + L-methionine + 3 H(+) [RHEA:24840]
Member: thiazole synthase (EC 2.8.1.10). Genes: thiG (EII21_10385, A0A3P2A0P5)
  [ThiS sulfur-carrier protein]-C-terminal-Gly-aminoethanethioate + 2-iminoacetate + 1-deoxy-D-xylulose 5-phosphate = [ThiS sulfur-carrier protein]-C-terminal Gly-Gly + 2-[(2R,5Z)-2-carboxy-4-methylthiazol-5(2H)-ylidene]ethyl phosphate + 2 H2O + H(+) [RHEA:26297]
Other members. Genes: thiD (EII21_01810, A0A3P2A7I4)

Pathway: thiamine diphosphate biosynthesis (cofactor biosynthesis) in Conchiformibius steedae.
